Taurine biosynthesis in Monodon monoceros

Class: Organosulfur biosynthesis. Proteins placed by automatic annotation (unreviewed entries).

Sub-pathway: hypotaurine from L-cysteine
Step 1 of 2: cysteine dioxygenase (EC 1.13.11.20). Genes: CDO1 (A0A8C6AHJ2)
  L-cysteine + O2 = 3-sulfino-L-alanine + H(+) [RHEA:20441]
